Pentose phosphate pathway in Pseudonocardia autotrophica NRRL B 16064
Subsystem of EMBL GEMs Pseudonocardia autotrophica NRRL B 16064, a genome-scale metabolic model of Pseudonocardia autotrophica NRRL B 16064. It holds 10 reactions and 15 genes.
The model file names no subsystems; reactions are grouped by the subsystem or pathway that their identifiers have in BiGG, VMH, KEGG or MetaCyc, so a group may be only a fragment of its pathway.

1. Glucose 6-phosphate dehydrogenase, EC 1.1.1.49
   D-Glucose 6-phosphate + NADP+ <=> 6-phospho-D-glucono-1,5-lactone + H+ + NADPH  (cytosol)
   Genes: WP_037042843.1 or WP_051736492.1

2. 6-phosphogluconolactonase, EC 3.1.1.31
   6-phospho-D-glucono-1,5-lactone + H2O => 6-Phospho-D-gluconate + H+  (cytosol)
   Genes: WP_081923639.1

3. 6-phosphogluconate dehydratase, EC 4.2.1.12
   6-Phospho-D-gluconate => 2-Dehydro-3-deoxy-D-gluconate 6-phosphate + H2O  (cytosol)
   Genes: WP_081924426.1

4. 2-dehydro-3-deoxy-phosphogluconate aldolase, EC 4.1.2.55
   2-Dehydro-3-deoxy-D-gluconate 6-phosphate => Glyceraldehyde 3-phosphate + Pyruvate  (cytosol)
   Genes: WP_037051622.1 or WP_037054116.1

5. Transaldolase, EC 2.2.1.2
   Glyceraldehyde 3-phosphate + Sedoheptulose 7-phosphate <=> D-Erythrose 4-phosphate + D-Fructose 6-phosphate  (cytosol)
   Genes: WP_037038734.1

6. Transketolase, EC 2.2.1.1
   D-Erythrose 4-phosphate + D-Xylulose 5-phosphate <=> D-Fructose 6-phosphate + Glyceraldehyde 3-phosphate  (cytosol)
   Genes: WP_037038736.1 or (WP_037050887.1 and WP_037050892.1)

7. Transketolase, EC 2.2.1.1
   Alpha-D-Ribose 5-phosphate + D-Xylulose 5-phosphate <=> Glyceraldehyde 3-phosphate + Sedoheptulose 7-phosphate  (cytosol)
   Genes: WP_037038736.1 or (WP_037050887.1 and WP_037050892.1)

8. Phosphogluconate dehydrogenase, EC 1.1.1.44
   6-Phospho-D-gluconate + NADP+ => CO2 + NADPH + D-Ribulose 5-phosphate  (cytosol)
   Genes: WP_037049057.1 or WP_037051641.1 or WP_081923870.1

9. Ribulose 5-phosphate 3-epimerase, EC 5.1.3.1
   D-Ribulose 5-phosphate <=> D-Xylulose 5-phosphate  (cytosol)
   Genes: WP_037039217.1

10. Ribose-5-phosphate isomerase, EC 5.3.1.6
   Alpha-D-Ribose 5-phosphate <=> D-Ribulose 5-phosphate  (cytosol)
   Genes: WP_037045823.1